A KEGG organism pathway
Organism: Pseudorhizobium banfieldiae (Prokaryotes > Bacteria > Alphaproteobacteria > Pseudorhizobium)
Derived from the reference map by orthology, which does not show that the pathway is active here.

Reaction sequence 1
1) Phosphoenolpyruvate + D-Erythrose 4-phosphate => 2-Dehydro-3-deoxy-D-arabino-heptonate 7-phosphate. Phosphoenolpyruvate + D-Erythrose 4-phosphate + H2O <=> 2-Dehydro-3-deoxy-D-arabino-heptonate 7-phosphate + Orthophosphate (R01826, EC 2.5.1.54). Catalysed by 3-deoxy-7-phosphoheptulonate synthase: aroF (NT26_1905).
2) 2-Dehydro-3-deoxy-D-arabino-heptonate 7-phosphate => 3-Dehydroquinate. 2-Dehydro-3-deoxy-D-arabino-heptonate 7-phosphate <=> 3-Dehydroquinate + Orthophosphate (R03083, EC 4.2.3.4). Catalysed by 3-dehydroquinate synthase: aroB (NT26_3447).
3) 3-Dehydroquinate <=> 3-Dehydroshikimate. 3-Dehydroquinate <=> 3-Dehydroshikimate + H2O (R03084, EC 4.2.1.10). Catalysed by 3-dehydroquinate dehydratase II: aroQ (NT26_0317), aroQ (NT26_1328).
4) 3-Dehydroshikimate <=> Shikimate. Shikimate + NADP+ <=> 3-Dehydroshikimate + NADPH + H+ (R02413, EC 1.1.1.25). Catalysed by shikimate dehydrogenase: aroE (NT26_3833).
5) Shikimate => Shikimate 3-phosphate. ATP + Shikimate <=> ADP + Shikimate 3-phosphate (R02412, EC 2.7.1.71). Catalysed by shikimate kinase: aroK (NT26_3448).
6) Shikimate 3-phosphate <=> 5-O-(1-Carboxyvinyl)-3-phosphoshikimate. Phosphoenolpyruvate + Shikimate 3-phosphate <=> Orthophosphate + 5-O-(1-Carboxyvinyl)-3-phosphoshikimate (R03460, EC 2.5.1.19). Catalysed by 3-phosphoshikimate 1-carboxyvinyltransferase: aroA (NT26_4015).
7) 5-O-(1-Carboxyvinyl)-3-phosphoshikimate => Chorismate. 5-O-(1-Carboxyvinyl)-3-phosphoshikimate <=> Chorismate + Orthophosphate (R01714, EC 4.2.3.5). Catalysed by chorismate synthase: aroC (NT26_0500).

Reaction sequence 2
1) Chorismate => Anthranilate. Chorismate + Ammonia <=> Anthranilate + Pyruvate + H2O (R00985, EC 4.1.3.27). Catalysed by anthranilate synthase: trpE(G (NT26_2382). Alternatively: Chorismate + L-Glutamine <=> Anthranilate + Pyruvate + L-Glutamate (R00986, EC 4.1.3.27). Catalysed by anthranilate synthase: trpE(G.
2) Anthranilate <=> N-(5-Phospho-D-ribosyl)anthranilate. N-(5-Phospho-D-ribosyl)anthranilate + Diphosphate <=> Anthranilate + 5-Phospho-alpha-D-ribose 1-diphosphate (R01073, EC 2.4.2.18). Catalysed by anthranilate phosphoribosyltransferase: trpD (NT26_1771).
3) N-(5-Phospho-D-ribosyl)anthranilate <=> 1-(2-Carboxyphenylamino)-1-deoxy-D-ribulose 5-phosphate (R03509, EC 5.3.1.24). Catalysed by phosphoribosylanthranilate isomerase: trpF (NT26_3848).
4) 1-(2-Carboxyphenylamino)-1-deoxy-D-ribulose 5-phosphate <=> Indoleglycerol phosphate. 1-(2-Carboxyphenylamino)-1-deoxy-D-ribulose 5-phosphate <=> Indoleglycerol phosphate + CO2 + H2O (R03508, EC 4.1.1.48). Catalysed by indole-3-glycerol phosphate synthase: trpC (NT26_1770).
5) Indoleglycerol phosphate <=> L-Tryptophan. L-Serine + Indoleglycerol phosphate <=> L-Tryptophan + D-Glyceraldehyde 3-phosphate + H2O (R02722, EC 4.2.1.20). Catalysed by tryptophan synthase alpha chain: trpA (NT26_3850); tryptophan synthase beta chain: trpB (NT26_3849).

Reaction sequence 3
1) Chorismate <=> Prephenate (R01715, EC 5.4.99.5). Catalysed by chorismate mutase: tyrA (NT26_3555).
2) Prephenate => Phenylpyruvate. Prephenate <=> Phenylpyruvate + H2O + CO2 (R01373, EC 4.2.1.51). Catalysed by prephenate dehydratase: pheA (NT26_4039).
3) Phenylpyruvate <=> L-Phenylalanine. L-Phenylalanine + 2-Oxoglutarate <=> Phenylpyruvate + L-Glutamate (R00694, EC 2.6.1.1, 2.6.1.9). Catalysed by aspartate aminotransferase: aatA (NT26_2306); histidinol-phosphate aminotransferase: hisCch (NT26_0967), hisC (NT26_3432).

Further reactions
* Prephenate <=> 3-(4-Hydroxyphenyl)pyruvate. Prephenate + NAD+ <=> 3-(4-Hydroxyphenyl)pyruvate + CO2 + NADH + H+ (R01728, EC 1.3.1.12). Catalysed by cyclohexadieny/prephenate dehydrogenase: tyrC (NT26_3431).
* 3-(4-Hydroxyphenyl)pyruvate <=> L-Tyrosine. L-Tyrosine + 2-Oxoglutarate <=> 3-(4-Hydroxyphenyl)pyruvate + L-Glutamate (R00734, EC 2.6.1.1, 2.6.1.9). Catalysed by aspartate aminotransferase: aatA; histidinol-phosphate aminotransferase: hisCch, hisC.
* L-Arogenate => L-Tyrosine. L-Arogenate + NAD+ <=> L-Tyrosine + CO2 + NADH + H+ (R00732, EC 1.3.1.43). Catalysed by cyclohexadieny/prephenate dehydrogenase: tyrC.
* L-Arogenate => L-Phenylalanine. L-Arogenate <=> L-Phenylalanine + H2O + CO2 (R00691, EC 4.2.1.51). Catalysed by prephenate dehydratase: pheA.
* 3-Dehydroshikimate => 3,4-Dihydroxybenzoate. 3-Dehydroshikimate <=> 3,4-Dihydroxybenzoate + H2O (R01627, EC 4.2.1.118). Catalysed by 3-dehydroshikimate dehydratase: hppD (NT26_0313).
* Shikimate <=> 3-Dehydroshikimate. Shikimate + NAD+ <=> 3-Dehydroshikimate + NADH + H+ (R06847, EC 1.1.1.24). Catalysed by quinate/shikimate dehydrogenase (NAD+): aroE (NT26_0312).
* Indoleglycerol phosphate <=> Indole. Indoleglycerol phosphate <=> Indole + D-Glyceraldehyde 3-phosphate (R02340, EC 4.2.1.20). Catalysed by tryptophan synthase alpha chain: trpA; tryptophan synthase beta chain: trpB.
* Indole => L-Tryptophan. L-Serine + Indole <=> L-Tryptophan + H2O (R00674, EC 4.2.1.20). Catalysed by tryptophan synthase alpha chain: trpA; tryptophan synthase beta chain: trpB.
* Quinate <=> 3-Dehydroquinate. Quinate + NAD+ <=> 3-Dehydroquinate + NADH + H+ (R01872, EC 1.1.1.24). Catalysed by quinate/shikimate dehydrogenase (NAD+): aroE.

This pathway is Phenylalanine, tyrosine and tryptophan biosynthesis - Pseudorhizobium banfieldiae.
KEGG pathway rht00400
Class: Metabolism > Amino acid metabolism

Modules complete in this genome
* Shikimate pathway, phosphoenolpyruvate + erythrose-4P => chorismate (M00022)
* Tryptophan biosynthesis, chorismate => tryptophan (M00023)
